Organism: Arabidopsis thaliana
Source: MapMan bin assignment (MapMan store resource 532)

Genes assigned to this bin (133):
MYB105, MYB116, MYB69, MYB101, MYB23, AtMYB103, MYB25, MYB96, MYB58, MYB20, MYB53, AS1, MYB81, MYB84, MYB10, MYB119, MYB19, MYB92, MYB6, MYB49, MYB34, MYB106, MYB112, MYB111, MYB77,
MYB39, MYB0, MYB3R2, MYB120, MYB80, MYB31, LAF1, MYB66, MYB107, MYB305, MYB79, MYB40, MYB9, MYB109, MYB12, PC-MYB1, MYB93, MYB14, MYB85, MYB7, MYB74, PAP1, MYB50, TT2, MYB22,
MYB32, MYB88, MYB3R-4, MYB64, MYB26, MYB63, MYBL2, MYB4, MYB97, MYB46, MYB122, FLP, MYB83, MYB48, MYB118, MYB52, MYB47, MYB76, MYB45, MYB108, MYB67, MYB42, MYB29, MYB3R-3, MYB37,
MYB59, MYB15, DUO1, MYB24, MYB41, MYB55, MYB94, MYB27, MYB57, MYB100, MYB90, MYB62, AT1G18960, MYB30, MYB117, MYB11, TDF1, MYB121, MYB5, MYB60, MYB114, MYB43, MYB102, MYB99, MYB89,
MYB82, MYB33, RAX2, MYB1, MYB56, MYB21, MYB13, MYB115, MYB95, MYB54, MYB61, MYB86, MYB98, MYB51, MYB87, MYB2, MYB113, MYB104, MYB36, MYB65, MYBR1, MYB28, HOS10, MYB78, MYB3,
MYB68, MYB73, MYB70, MYB3R-5, MYB16, MYB72, MYB17, MYB110

MapMan bin: RNA biosynthesis > transcriptional regulation > MYB  transcription factor superfamily > transcription factor (MYB)
Identifier: 15.5.2.1
Parent bin: RNA biosynthesis > transcriptional regulation > MYB  transcription factor superfamily
